A KEGG organism pathway
Organism: Caenorhabditis elegans (nematode) (Eukaryotes > Animals > other Ecdysozoa > Nematodes)
Derived from the reference map by orthology, which does not show that the pathway is active here.

[Reactions]
* Retinoate => all-trans-Retinoyl-beta-glucuronide. Retinoate + UDP-glucuronate <=> all-trans-Retinoyl-beta-glucuronide + UDP (R02902, EC 2.4.1.17). Catalysed by glucuronosyltransferase: ugt-46 (CELE_B0310.5), ugt-23 (CELE_C17G1.3), ugt-48 (CELE_C18C4.3), ugt-15 (CELE_C44H9.1), ugt-58 (CELE_F35H8.6), ugt-61 (CELE_F39G3.1), ugt-62 (CELE_M88.1), ugt-59 (CELE_R11A8.3), ugt-55 (CELE_T04H1.7), ugt-56 (CELE_T04H1.8), ugt-50 (CELE_T07C5.1), ugt-18 (CELE_ZC443.5), ugt-6 (CELE_ZC455.4).
* Retinal => Retinoate. Retinal + Oxygen + H2O <=> Retinoate + Hydrogen peroxide (R02125, EC 1.2.3.1). Catalysed by aldehyde oxidase: gad-3 (CELE_B0222.9).
* 11-cis-Retinol => 11-cis-Retinyl palmitate. Palmitoyl-CoA + 11-cis-Retinol <=> CoA + 11-cis-Retinyl palmitate (R08381, EC 2.3.1.76). Catalysed by diacylglycerol O-acyltransferase 1: mboa-2 (CELE_H19N07.4).
* 9-cis-Retinal => 9-cis-Retinoic acid. 9-cis-Retinal + Oxygen + H2O <=> 9-cis-Retinoic acid + Hydrogen peroxide (R08384, EC 1.2.3.1). Catalysed by aldehyde oxidase: gad-3.
* 9-cis-Retinol <=> 9-cis-Retinal. 9-cis-Retinol + NADP+ <=> 9-cis-Retinal + NADPH + H+ (R08383, EC 1.1.1.-). Catalysed by dehydrogenase/reductase SDR family member 4: dhs-13 (CELE_F36H9.3), dhrs-4 (CELE_F54F3.4).
* Retinol <=> Retinal. Retinol + NAD+ <=> Retinal + NADH + H+ (R02124, EC 1.1.1.1, 1.1.1.105). Catalysed by S-(hydroxymethyl)glutathione dehydrogenase / alcohol dehydrogenase: adh-5 (CELE_H24K24.3); alcohol dehydrogenase, propanol-preferring: D2063.1 (CELE_D2063.1), adh-1 (CELE_K12G11.3), sodh-2 (CELE_K12G11.4); all-trans-retinol dehydrogenase (NAD+): dhs-3 (CELE_T02E1.5), dhs-19 (CELE_T11F9.11).
* Retinol => Retinyl ester. Acyl-CoA + Retinol <=> CoA + Retinyl ester (R02366, EC 2.3.1.76). Catalysed by diacylglycerol O-acyltransferase 1: mboa-2.
* Retinyl ester => Retinol. Retinyl palmitate + H2O <=> Retinol + Hexadecanoic acid (R02368, EC 3.1.1.-). Catalysed by patatin-like phospholipase domain-containing protein 4: D1054.1 (CELE_D1054.1).
* Retinol <=> Retinyl palmitate. Palmitoyl-CoA + Retinol <=> CoA + Retinyl palmitate (R02367, EC 2.3.1.76). Catalysed by diacylglycerol O-acyltransferase 1: mboa-2.
* Retinol <=> Retinal. Retinol + NADP+ <=> Retinal + NADPH + H+ (R08379, EC 1.1.1.300, 1.1.1.-). Catalysed by dehydrogenase/reductase SDR family member 4: dhs-13, dhrs-4.

Name of this pathway: Retinol metabolism - Caenorhabditis elegans (nematode)
KEGG pathway cel00830
Class: Metabolism > Metabolism of cofactors and vitamins
